ECM-receptor interaction - Culicoides brevitarsis
KEGG pathway cbri04512
Organism: Culicoides brevitarsis (Eukaryotes > Animals > Insects > Diptera)
Projected from a reference pathway through KEGG orthologs, so not all of it need apply to this organism.
Class: Environmental Information Processing > Signaling molecules and interaction

Interactions and regulation (reference wiring, genes placed by orthology):
  Key: -> activation, -| inhibition, => induced expression, =| repressed expression, --- binding, -+- dissociation, ..> indirect effect, -/- lost interaction, ... state change.
  vkg group (vkg, Col4a1, 134835335 [COL2A], 134832416 [COL9A]) -> mys/134833674 [ITGB1]/134835413 [ITGB1]
  LanB2 group (LanB2, LanB1, LanA, 134836593 [LAMA1_2]) -> mys/134833674 [ITGB1]/134835413 [ITGB1]
  vkg group -> mys/134833674 [ITGB1]/134835413 [ITGB1]
  LanB2 group -> mys/134833674 [ITGB1]/134835413 [ITGB1]
  LanB2 group -> mys/134833674 [ITGB1]/134835413 [ITGB1]
  Tsp -> mys/134833674 [ITGB1]/134835413 [ITGB1]
  vkg group -> mys/134833674 [ITGB1]/134835413 [ITGB1]
  vkg group -> mys/134833674 [ITGB1]/134835413 [ITGB1]
  LanB2 group -> mys/134833674 [ITGB1]/134835413 [ITGB1]
  LanB2 group -> 134830378 [SV2] group (134830378 [SV2], 134831051 [SV2], 134833273 [SV2], 134833579 [SV2], 134835183 [SV2], 134836430 [SV2])
  vkg group -> mys/134833674 [ITGB1]/134835413 [ITGB1]
  vkg group -> mys/134833674 [ITGB1]/134835413 [ITGB1]
  LanB2 group -> mys/134833674 [ITGB1]/134835413 [ITGB1]
  LanB2 group -> Dg
  LanB2 group -> the complex of mew + mys/134833674 [ITGB1]/134835413 [ITGB1]

Genes:
  134835335: collagen alpha-1(I) chain-like [K19719]
  vkg (134829363): collagen alpha-1(IV) chain [K06237]
  Col4a1 (134832330): collagen alpha-1(IV) chain [K06237]
  134832416: collagen alpha-1(IX) chain-like [K08131]
  134836593: laminin subunit alpha-1-like [K05637]
  LanA (134831932): laminin subunit alpha [K06240]
  LanB1 (134833359): laminin subunit beta-1 [K05636]
  LanB2 (134830107): laminin subunit gamma-1 [K05635]
  Tsp (134831569): cartilage oligomeric matrix protein [K04659]
  mew (134834548): integrin alpha-PS1 [K06583]
  134833420: integrin alpha-PS2-like [K06584]
  134833674: integrin beta-PS-like [K05719]
  mys (134834459): integrin beta-PS [K05719]
  134835413: integrin beta-PS-like [K05719]
  134830378: synaptic vesicle glycoprotein 2C-like isoform X1 [K06258]
  134831051: synaptic vesicle glycoprotein 2C [K06258]
  134833273: synaptic vesicle glycoprotein 2B-like [K06258]
  134833579: synaptic vesicle glycoprotein 2C-like [K06258]
  134835183: synaptic vesicle glycoprotein 2C-like [K06258]
  134836430: synaptic vesicle glycoprotein 2C-like [K06258]
  Dg (134831059): uncharacterized protein LOC134831059 isoform X1 [K06265]
  134830894
